Pathway: Two-component system - Turicimonas muris YL45
KEGG pathway tmuy02020
Organism: Turicimonas muris YL45 (Prokaryotes > Bacteria > Betaproteobacteria > Burkholderiales)
Genes are placed on KEGG's reference pathway by orthology. The organism may not use every step.
Only part of this genome's gene assignments is listed here.
Class: Environmental Information Processing > Signal transduction

[Interactions and regulation (reference wiring, genes placed by orthology)]
* Orthophosphate is linked to phoR (relation type not given).

[Genes]
* glnD (I5Q81_02025): [protein-PII] uridylyltransferase [K00990; EC 2.7.7.59]
* rpoN (I5Q81_05015): RNA polymerase sigma-54 factor [K03092]
* cybH (I5Q81_02850): Ni/Fe-hydrogenase 1 B-type cytochrome subunit [K03620]
* phoR (I5Q81_08855): two-component system, OmpR family, phosphate regulon sensor histidine kinase PhoR [K07636; EC 2.7.13.3]
